Two-component system - Clostridium felsineum DSM 794
KEGG pathway cfb02020
Organism: Clostridium felsineum DSM 794 (Prokaryotes > Bacteria > Clostridia > Clostridium)
Genes are placed on KEGG's reference pathway by orthology. The organism may not use every step.
Class: Environmental Information Processing > Signal transduction

Two-component signal transduction systems enable bacteria to sense, respond, and adapt to changes in their environment or in their intracellular state. Each two-component system consists of a sensor protein-histidine kinase (HK) and a response regulator (RR). In the prototypical two-component pathway, the sensor HK phosphorylates its own conserved His residue in response to a signal(s) in the environment. Subsequently, the phosphoryl group of HK is transferred onto a specific Asp residue on the RR. The activated RR can then effect changes in cellular physiology, often by regulating gene expression. Two-component pathways thus often enable cells to sense and respond to stimuli by inducing changes in transcription.

[Interactions and regulation (reference wiring, genes placed by orthology)]
- Orthophosphate is linked to rcsC_3 (relation type not given).
- rcsC_3 activates phoP_2 by phosphorylation.
- sasA_1 activates cssR by phosphorylation.
- cssR induces expression of CLFE_030660 [degP].
- Potassium cation activates kdpD.
- kdpD activates kdpE by phosphorylation.
- kdpE induces expression of kdpA, kdpB and kdpC.
- CLFE_004620 [ydfH] activates degU by phosphorylation.
- degU induces expression of ydfJ.
- graS_1/sasA_19 activates graR_1/graR_4 by phosphorylation.
- graR_1/graR_4 induces expression of yxdL_2/yxdL_5 and yxdM_2/bceB.
- The complex of cheA_1/cheA_2 + CLFE_034880 [mcp]/CLFE_040810 [mcp]/CLFE_045360 [mcp] + cheW_1/cheW_2/cheW_3 activates cheY_1/cheY_2/cheY_3, cheB_1 and cheV by phosphorylation.
- cheB_1 inhibits CLFE_034880 [mcp]/CLFE_040810 [mcp]/CLFE_045360 [mcp] by demethylation.
- cheR/cheR2 activates CLFE_034880 [mcp]/CLFE_040810 [mcp]/CLFE_045360 [mcp] by methylation.
- sasA_9 activates arlR by phosphorylation.
- CLFE_000330 [agrC] activates agrA by phosphorylation.
- CLFE_031560 [yesM]/CLFE_043390 [yesM] activates rssB_1/rssB_4 by phosphorylation.

[Genes]
- mleS (CLFE_025200): malate dehydrogenase (oxaloacetate-decarboxylating) [K00027; EC 1.1.1.38]
- cheR (CLFE_020040): chemotaxis protein methyltransferase CheR [K00575; EC 2.1.1.80]
- cheR2 (CLFE_045350): chemotaxis protein methyltransferase CheR [K00575; EC 2.1.1.80]
- thlA (CLFE_010380): Acetyl-CoA acetyltransferase [K00626; EC 2.3.1.9]
- ctfA (CLFE_022480): Butyrate--acetoacetate CoA-transferase subunit A [K01034; EC 2.8.3.8, 2.8.3.9]
- ctfB (CLFE_022490): Butyrate--acetoacetate CoA-transferase subunit B [K01035; EC 2.8.3.8, 2.8.3.9]
- pemA_2 (CLFE_031400): Pectinesterase A [K01051; EC 3.1.1.11]
- pemA_3 (CLFE_031410): Pectinesterase A [K01051; EC 3.1.1.11]
- pemA_4 (CLFE_031440): Pectinesterase A [K01051; EC 3.1.1.11]
- CLFE_040590: pectinesterase [K01051; EC 3.1.1.11]
- CLFE_012760: endoglucanase [K01179; EC 3.2.1.4]
- CLFE_015450: endoglucanase [K01179; EC 3.2.1.4]
- celCCG (CLFE_015460): Endoglucanase G [K01179; EC 3.2.1.4]
- celA_1 (CLFE_033910): Endoglucanase A [K01179; EC 3.2.1.4]
- engD_1 (CLFE_034780): Endoglucanase D [K01179; EC 3.2.1.4]
- engD_2 (CLFE_034790): Endoglucanase D [K01179; EC 3.2.1.4]
- CLFE_035270: endoglucanase [K01179; EC 3.2.1.4]
- CLFE_036630: endoglucanase [K01179; EC 3.2.1.4]
- celK (CLFE_038210): Cellulose 1,4-beta-cellobiosidase [K01179; EC 3.2.1.4]
- CLFE_045510: endoglucanase [K01179; EC 3.2.1.4]
- kdpA (CLFE_002040): potassium-transporting ATPase potassium-binding subunit [K01546]
- kdpB (CLFE_002050): potassium-transporting ATPase ATP-binding subunit [K01547; EC 7.2.2.6]
- kdpC (CLFE_002060): potassium-transporting ATPase KdpC subunit [K01548]
- citE (CLFE_045460): citrate lyase subunit beta / citryl-CoA lyase [K01644; EC 4.1.3.34]
- mnaA (CLFE_010370): UDP-N-acetylglucosamine 2-epimerase [K01791; EC 5.1.3.14]
- glnA (CLFE_033870): glutamine synthetase [K01915; EC 6.3.1.2]
- pstS1 (CLFE_021750): Phosphate-binding protein PstS 1 [K02040]
- dnaA_1 (CLFE_001030): chromosomal replication initiator protein [K02313]
- sigD (CLFE_020930): RNA polymerase sigma factor FliA [K02405]
- hag_1 (CLFE_020220): flagellin [K02406]
- hag_2 (CLFE_020690): flagellin [K02406]
- flaB3 (CLFE_024620): flagellin [K02406]
- pomA (CLFE_042610): Chemotaxis protein PomA [K02556]
- rpoN (CLFE_036610): RNA polymerase sigma-54 factor [K03092]
- CLFE_034880: hypothetical protein [K03406]
- CLFE_040810: hypothetical protein [K03406]
- CLFE_045360: hypothetical protein [K03406]
- cheA_1 (CLFE_020050): Chemotaxis protein CheA [K03407; EC 2.7.13.3]
- cheA_2 (CLFE_045380): Chemotaxis protein CheA [K03407; EC 2.7.13.3]
- cheW_1 (CLFE_020010): purine-binding chemotaxis protein CheW [K03408]
- cheW_2 (CLFE_020080): purine-binding chemotaxis protein CheW [K03408]
- cheW_3 (CLFE_045370): purine-binding chemotaxis protein CheW [K03408]
- cheB_1 (CLFE_020030): two-component system, chemotaxis family, protein-glutamate methylesterase/glutaminase [K03412; EC 3.1.1.61, 3.5.1.44]
- cheY_1 (CLFE_020070): two-component system, chemotaxis family, chemotaxis protein CheY [K03413]
- cheY_2 (CLFE_045330): two-component system, chemotaxis family, chemotaxis protein CheY [K03413]
- cheY_3 (CLFE_045390): two-component system, chemotaxis family, chemotaxis protein CheY [K03413]
- cheV (CLFE_017510): two-component system, chemotaxis family, chemotaxis protein CheV [K03415]
- csrA (CLFE_020160): carbon storage regulator [K03563]
- nrgB (CLFE_036900): nitrogen regulatory protein P-II 1 [K04751]
- CLFE_030660: hypothetical protein [K04771; EC 3.4.21.107]
- citX (CLFE_045490): holo-ACP synthase [K05964; EC 2.7.7.61]
- citG (CLFE_045480): triphosphoribosyl-dephospho-CoA synthase [K05966; EC 2.4.2.52]
- CLFE_005860: hypothetical protein [K07260; EC 3.4.17.14]
- rcsC_3 (CLFE_021730): Sensor histidine kinase RcsC [K07636; EC 2.7.13.3]
- kdpD (CLFE_002080): Sensor protein KdpD [K07646; EC 2.7.13.3]
- sasA_1 (CLFE_002240): Adaptive-response sensory-kinase SasA [K07650; EC 2.7.13.3]
- phoP_2 (CLFE_021720): two-component system, OmpR family, alkaline phosphatase synthesis response regulator PhoP [K07658]
- kdpE (CLFE_002090): two-component system, OmpR family, KDP operon response regulator KdpE [K07667]
- spo0A (CLFE_024110): two-component system, response regulator, stage 0 sporulation protein A [K07699]
- ypdB_1 (CLFE_021310): two-component system, LytTR family, response regulator LytT [K07705]
- CLFE_000330: hypothetical protein [K07706; EC 2.7.13.3]
- agrA (CLFE_000320): two-component system, LytTR family, response regulator AgrA [K07707]
- CLFE_031560: hypothetical protein [K07718; EC 2.7.13.3]
- CLFE_043390: hypothetical protein [K07718; EC 2.7.13.3]
- rssB_1 (CLFE_031550): two-component system, response regulator YesN [K07720]
- rssB_4 (CLFE_043380): two-component system, response regulator YesN [K07720]
- cssR (CLFE_002230): two-component system, OmpR family, response regulator CssR [K07770]
- agrB_1 (CLFE_000350): accessory gene regulator B [K07813]
- natB (CLFE_003600): ABC transporter permease protein NatB [K09696]
- natA (CLFE_003590): ABC transporter ATP-binding protein NatA [K09697; EC 7.2.2.4]
- CLFE_004620: hypothetical protein [K11623; EC 2.7.13.3]
- degU (CLFE_004630): two-component system, NarL family, response regulator YdfI [K11624]
- ydfJ (CLFE_004610): membrane protein YdfJ [K11625]
- yxdL_2 (CLFE_008230): ABC transporter ATP-binding protein YxdL [K11631]
- yxdL_5 (CLFE_043600): ABC transporter ATP-binding protein YxdL [K11631]
- yxdM_2 (CLFE_008240): ABC transporter permease protein YxdM [K11632]
- bceB (CLFE_043590): Bacitracin export permease protein BceB [K11632]
- sasA_9 (CLFE_031990): Adaptive-response sensory-kinase SasA [K18940; EC 2.7.13.3]
- arlR (CLFE_032000): two-component system, OmpR family, response regulator ArlR [K18941]
- graS_1 (CLFE_008260): Sensor histidine kinase GraS [K19081; EC 2.7.13.3]
- sasA_19 (CLFE_043610): Adaptive-response sensory-kinase SasA [K19081; EC 2.7.13.3]
- graR_1 (CLFE_008250): two-component system, OmpR family, response regulator protein BraR/BceR [K19082]
- graR_4 (CLFE_043620): two-component system, OmpR family, response regulator protein BraR/BceR [K19082]
- CLFE_048340: Putative multidrug export ATP-binding\/permease protein [K20485]
